A KEGG organism pathway
Organism: Burkholderia savannae (Prokaryotes > Bacteria > Betaproteobacteria > Burkholderia)
Projected from a reference pathway through KEGG orthologs, so not all of it need apply to this organism.

[Reaction sequence 1]
1. L-Glutamate => L-Glutamyl-tRNA(Glu). tRNA(Glu) + L-Glutamate + ATP <=> L-Glutamyl-tRNA(Glu) + Diphosphate + AMP (R05578, EC 6.1.1.17). Catalysed by glutamyl-tRNA synthetase: WS86_07480.
2. L-Glutamyl-tRNA(Glu) => (S)-4-Amino-5-oxopentanoate. L-Glutamyl-tRNA(Glu) + NADPH + H+ <=> (S)-4-Amino-5-oxopentanoate + tRNA(Glu) + NADP+ (R04109, EC 1.2.1.70). Catalysed by glutamyl-tRNA reductase: WS86_02825.
3. (S)-4-Amino-5-oxopentanoate => 5-Aminolevulinate. 5-Aminolevulinate <=> (S)-4-Amino-5-oxopentanoate (R02272, EC 5.4.3.8). Catalysed by glutamate-1-semialdehyde 2,1-aminomutase: WS86_19470, WS86_05160.
4. 5-Aminolevulinate => Porphobilinogen. 2 5-Aminolevulinate <=> Porphobilinogen + 2 H2O (R00036, EC 4.2.1.24). Catalysed by porphobilinogen synthase: WS86_02240.
5. Porphobilinogen => Hydroxymethylbilane. 4 Porphobilinogen + H2O <=> Hydroxymethylbilane + 4 Ammonia (R00084, EC 2.5.1.61). Catalysed by hydroxymethylbilane synthase: WS86_13940.
6. Hydroxymethylbilane => Uroporphyrinogen III. Hydroxymethylbilane <=> Uroporphyrinogen III + H2O (R03165, EC 4.2.1.75). Catalysed by uroporphyrinogen III methyltransferase / synthase: WS86_13935.
7. Uroporphyrinogen III => Coproporphyrinogen III. Uroporphyrinogen III <=> Coproporphyrinogen III + 4 CO2 (R03197, EC 4.1.1.37). Catalysed by uroporphyrinogen decarboxylase: WS86_01025.
8. Coproporphyrinogen III => Protoporphyrinogen IX. Coproporphyrinogen III + Oxygen <=> Protoporphyrinogen IX + 2 CO2 + 2 H2O (R03220, EC 1.3.3.3). Catalysed by coproporphyrinogen III oxidase: WS86_13010. Alternatively: Coproporphyrinogen III + 2 S-Adenosyl-L-methionine <=> Protoporphyrinogen IX + 2 CO2 + 2 L-Methionine + 2 5'-Deoxyadenosine (R06895, EC 1.3.98.3). Catalysed by oxygen-independent coproporphyrinogen III oxidase: WS86_05035, WS86_06670.
9. Protoporphyrinogen IX => Protoporphyrin. Protoporphyrinogen IX + 3 Oxygen <=> Protoporphyrin + 3 Hydrogen peroxide (R03222, EC 1.3.3.4). Catalysed by protoporphyrinogen/coproporphyrinogen III oxidase: WS86_25535. Alternatively: Protoporphyrinogen IX + 3 Acceptor <=> Protoporphyrin + 3 Reduced acceptor (R12605, EC 1.3.99.-). Catalysed by protoporphyrinogen IX oxidase: WS86_03570.
10. Protoporphyrin => Heme. Protoporphyrin + Fe2+ <=> Heme + 2 H+ (R00310, EC 4.98.1.1). Catalysed by protoporphyrin/coproporphyrin ferrochelatase: WS86_04080.

[Reaction sequence 2]
1. Cob(II)yrinate a,c diamide => Adenosyl cobyrinate a,c diamide. 2 ATP + 2 Cob(II)yrinate a,c diamide + [Reduced NADPH---hemoprotein reductase] <=> 2 Triphosphate + 2 Adenosyl cobyrinate a,c diamide + [Oxidized NADPH---hemoprotein reductase] (R12184, EC 2.5.1.17). Catalysed by cob(I)alamin adenosyltransferase: WS86_04025; cob(I)alamin adenosyltransferase: WS86_09725.
2. Adenosyl cobyrinate a,c diamide => Adenosyl cobyrinate hexaamide. Adenosyl cobyrinate a,c diamide + 4 L-Glutamine + 4 ATP + 4 H2O <=> Adenosyl cobyrinate hexaamide + 4 L-Glutamate + 4 Orthophosphate + 4 ADP (R05225, EC 6.3.5.10). Catalysed by adenosylcobyric acid synthase: WS86_14080.
3. Adenosyl cobyrinate hexaamide => Adenosyl cobinamide. ATP + Adenosyl cobyrinate hexaamide + (R)-1-Aminopropan-2-ol <=> ADP + Orthophosphate + Adenosyl cobinamide (R07302, EC 6.3.1.10). Catalysed by cobalamin biosynthesis protein CobC: WS86_14095; adenosylcobinamide-phosphate synthase: WS86_14090, WS86_05915.
4. Adenosyl cobinamide => Adenosyl cobinamide phosphate. Adenosyl cobinamide + ATP <=> Adenosyl cobinamide phosphate + ADP (R05221, EC 2.7.1.156). Catalysed by adenosylcobinamide kinase / adenosylcobinamide-phosphate guanylyltransferase: WS86_14085. Alternatively: Adenosyl cobinamide + GTP <=> Adenosyl cobinamide phosphate + GDP (R06558, EC 2.7.1.156). Catalysed by adenosylcobinamide kinase / adenosylcobinamide-phosphate guanylyltransferase: WS86_14085.
  Alternative to steps 3-4: Adenosyl cobyrinate hexaamide => Adenosyl cobinamide phosphate. Adenosyl cobyrinate hexaamide + D-1-Aminopropan-2-ol O-phosphate + ATP <=> Adenosyl cobinamide phosphate + ADP + Orthophosphate (R06529, EC 6.3.1.10). Catalysed by cobalamin biosynthesis protein CobC: WS86_14095; adenosylcobinamide-phosphate synthase: WS86_14090, WS86_05915.
5. Adenosyl cobinamide phosphate => Adenosine-GDP-cobinamide. Adenosyl cobinamide phosphate + GTP <=> Adenosine-GDP-cobinamide + Diphosphate (R05222, EC 2.7.7.62). Catalysed by adenosylcobinamide kinase / adenosylcobinamide-phosphate guanylyltransferase: WS86_14085.
6. New starting compound: Dimethylbenzimidazole => N1-(5-Phospho-alpha-D-ribosyl)-5,6-dimethylbenzimidazole. Nicotinate D-ribonucleotide + Dimethylbenzimidazole <=> Nicotinate + N1-(5-Phospho-alpha-D-ribosyl)-5,6-dimethylbenzimidazole + H+ (R04148, EC 2.4.2.21). Catalysed by nicotinate-nucleotide--dimethylbenzimidazole phosphoribosyltransferase: WS86_14115.
7. N1-(5-Phospho-alpha-D-ribosyl)-5,6-dimethylbenzimidazole => alpha-Ribazole. N1-(5-Phospho-alpha-D-ribosyl)-5,6-dimethylbenzimidazole + H2O <=> alpha-Ribazole + Orthophosphate (R04594, EC 3.1.3.73). Catalysed by alpha-ribazole phosphatase: WS86_14105.
8. Adenosine-GDP-cobinamide + alpha-Ribazole => Cobamide coenzyme. Cobamide coenzyme + GMP <=> Adenosine-GDP-cobinamide + alpha-Ribazole (R05223, EC 2.7.8.26). Catalysed by adenosylcobinamide-GDP ribazoletransferase: WS86_14110.

[Reaction sequence 3 (genes listed for only part of it)]
1. Uroporphyrinogen III => Precorrin 2. 2 S-Adenosyl-L-methionine + Uroporphyrinogen III <=> 2 S-Adenosyl-L-homocysteine + Precorrin 2 (R03194, EC 2.1.1.107). Catalysed by uroporphyrin-III C-methyltransferase: WS86_14215, WS86_25340; uroporphyrinogen III methyltransferase / synthase: WS86_13935.
2. Precorrin 2 => Sirohydrochlorin. Reaction R03947. No gene is listed for this step.
3. Sirohydrochlorin => Cobalt-sirohydrochlorin. Sirohydrochlorin + Cobalt ion <=> Cobalt-sirohydrochlorin + 2 H+ (R05807, EC 4.99.1.3). Catalysed by sirohydrochlorin cobaltochelatase: WS86_14205.
4. Cobalt-sirohydrochlorin => Cobalt-factor III. Cobalt-sirohydrochlorin + S-Adenosyl-L-methionine <=> Cobalt-factor III + S-Adenosyl-L-homocysteine (R05808, EC 2.1.1.151). Catalysed by precorrin-2/cobalt-factor-2 C20-methyltransferase: WS86_09660.
5. Cobalt-factor III => Cobalt-precorrin 4. S-Adenosyl-L-methionine + Cobalt-factor III + Reduced acceptor <=> S-Adenosyl-L-homocysteine + Cobalt-precorrin 4 + Acceptor (R11580, EC 2.1.1.272). Catalysed by cobalt-precorrin 5A hydrolase / cobalt-factor III methyltransferase / precorrin-3B C17-methyltransferase: WS86_09665.
6. Cobalt-precorrin 4 => Cobalt-precorrin 5A. Cobalt-precorrin 4 + S-Adenosyl-L-methionine <=> Cobalt-precorrin 5A + S-Adenosyl-L-homocysteine (R05810, EC 2.1.1.271). Catalysed by precorrin-4/cobalt-precorrin-4 C11-methyltransferase: WS86_09630.
7. Cobalt-precorrin 5A => Cobalt-precorrin 5B. Cobalt-precorrin 5A + H2O <=> Cobalt-precorrin 5B + Acetaldehyde (R07772, EC 3.7.1.12). Catalysed by cobalt-precorrin 5A hydrolase: WS86_09720; cobalt-precorrin 5A hydrolase / cobalt-factor III methyltransferase / precorrin-3B C17-methyltransferase: WS86_09665.
8. Cobalt-precorrin 5B => Cobalt-precorrin 6. Cobalt-precorrin 5B + S-Adenosyl-L-methionine <=> Cobalt-precorrin 6 + S-Adenosyl-L-homocysteine (R07773, EC 2.1.1.195). Catalysed by cobalt-precorrin-5B (C1)-methyltransferase: WS86_09640.
9. Cobalt-precorrin 6 => Cobalt-dihydro-precorrin 6. Cobalt-precorrin 6 + NADH + H+ <=> Cobalt-dihydro-precorrin 6 + NAD+ (R05812, EC 1.3.1.106). Catalysed by precorrin-6A/cobalt-precorrin-6A reductase: WS86_09635.
10. Cobalt-dihydro-precorrin 6 => Cobalt-precorrin 7. Cobalt-dihydro-precorrin 6 + S-Adenosyl-L-methionine <=> Cobalt-precorrin 7 + S-Adenosyl-L-homocysteine + CO2 (R07774, EC 2.1.1.196). Catalysed by precorrin-6B C5,15-methyltransferase / cobalt-precorrin-6B C5,C15-methyltransferase: WS86_09645.
11. Cobalt-precorrin 7 => Cobalt-precorrin 8. Cobalt-precorrin 7 + S-Adenosyl-L-methionine <=> Cobalt-precorrin 8 + S-Adenosyl-L-homocysteine (R07775, EC 2.1.1.289). Catalysed by precorrin-6B C5,15-methyltransferase / cobalt-precorrin-6B C5,C15-methyltransferase: WS86_09645.
12. Cobalt-precorrin 8 <=> Cobyrinate (R05814, EC 5.4.99.60). Catalysed by precorrin-8X/cobalt-precorrin-8 methylmutase: WS86_09655.
13. Cobyrinate => Cob(II)yrinate a,c diamide. Cobyrinate + 2 L-Glutamine + 2 ATP + 2 H2O <=> Cob(II)yrinate a,c diamide + 2 L-Glutamate + 2 ADP + 2 Orthophosphate (R05815, EC 6.3.5.11). Catalysed by cobyrinic acid a,c-diamide synthase: WS86_09730.

[Reaction sequence 4 (genes listed for only part of it)]
1. Uroporphyrinogen III => Precorrin 2. Reaction R03194 (WS86_14215, WS86_25340, WS86_13935), as in step 1 of reaction sequence 3.
2. Precorrin 2 => Precorrin 3A. S-Adenosyl-L-methionine + Precorrin 2 <=> S-Adenosyl-L-homocysteine + Precorrin 3A + H+ (R03948, EC 2.1.1.130). Catalysed by precorrin-2/cobalt-factor-2 C20-methyltransferase: WS86_09660.
3. Precorrin 3A => Precorrin 3B. Precorrin 3A + Oxygen + NADH + H+ <=> Precorrin 3B + NAD+ + H2O (R05217, EC 1.14.13.83). Catalysed by precorrin-3B synthase: WS86_09650.
4. Precorrin 3B => Precorrin 4. S-Adenosyl-L-methionine + Precorrin 3B <=> S-Adenosyl-L-homocysteine + Precorrin 4 (R05180, EC 2.1.1.131). Catalysed by cobalt-precorrin 5A hydrolase / cobalt-factor III methyltransferase / precorrin-3B C17-methyltransferase: WS86_09665.
5. Precorrin 4 => Precorrin 5. S-Adenosyl-L-methionine + Precorrin 4 <=> S-Adenosyl-L-homocysteine + Precorrin 5 (R05181, EC 2.1.1.133). Catalysed by precorrin-4/cobalt-precorrin-4 C11-methyltransferase: WS86_09630.
6. Precorrin 5 => Precorrin 6X. Reaction R05219. No gene is listed for this step.
7. Precorrin 6X => Precorrin 6Y. Precorrin 6Y + NADP+ <=> Precorrin 6X + NADPH + H+ (R05150, EC 1.3.1.54). Catalysed by precorrin-6A/cobalt-precorrin-6A reductase: WS86_09635.
8. Precorrin 6Y => Precorrin 8X. 2 S-Adenosyl-L-methionine + Precorrin 6Y <=> 2 S-Adenosyl-L-homocysteine + Precorrin 8X + CO2 (R05149, EC 2.1.1.132). Catalysed by precorrin-6B C5,15-methyltransferase / cobalt-precorrin-6B C5,C15-methyltransferase: WS86_09645.
9. Precorrin 8X <=> Hydrogenobyrinate (R05177, EC 5.4.99.61). Catalysed by precorrin-8X/cobalt-precorrin-8 methylmutase: WS86_09655.
10. Hydrogenobyrinate => Hydrogenobyrinate a,c diamide. Hydrogenobyrinate + 2 L-Glutamine + 2 ATP + 2 H2O <=> Hydrogenobyrinate a,c diamide + 2 Orthophosphate + 2 L-Glutamate + 2 ADP (R05224, EC 6.3.5.9). Catalysed by cobyrinic acid a,c-diamide synthase: WS86_09730.
11. Hydrogenobyrinate a,c diamide => Cob(II)yrinate a,c diamide. Hydrogenobyrinate a,c diamide + Cobalt ion + ATP + H2O <=> Cob(II)yrinate a,c diamide + Orthophosphate + ADP + H+ (R05227, EC 6.6.1.2). Catalysed by cobaltochelatase CobN: WS86_09700.

[Reaction sequence 5 (genes listed for only part of it)]
1. L-Glutamyl-tRNA(Glu) => (S)-4-Amino-5-oxopentanoate. Reaction R04109 (WS86_02825), as in step 2 of reaction sequence 1.
2. (S)-4-Amino-5-oxopentanoate => 5-Aminolevulinate. Reaction R02272 (WS86_19470, WS86_05160), as in step 3 of reaction sequence 1.
3. 5-Aminolevulinate => Porphobilinogen. Reaction R00036 (WS86_02240), as in step 4 of reaction sequence 1.
4. Porphobilinogen => Hydroxymethylbilane. Reaction R00084 (WS86_13940), as in step 5 of reaction sequence 1.
5. Hydroxymethylbilane => Uroporphyrinogen III. Reaction R03165 (WS86_13935), as in step 6 of reaction sequence 1.
6. Uroporphyrinogen III => Coproporphyrinogen III. Reaction R03197 (WS86_01025), as in step 7 of reaction sequence 1.
7. Coproporphyrinogen III => Coproporphyrin III. Coproporphyrinogen III + 3 Oxygen <=> Coproporphyrin III + 3 Hydrogen peroxide (R04178, EC 1.3.3.15). Catalysed by protoporphyrinogen/coproporphyrinogen III oxidase: WS86_25535.
8. Coproporphyrin III => Fe-coproporphyrin III. Fe-coproporphyrin III + 2 H+ <=> Coproporphyrin III + Fe2+ (R11329, EC 4.99.1.9). Catalysed by protoporphyrin/coproporphyrin ferrochelatase: WS86_04080.
9. Fe-coproporphyrin III => Heme. Reaction R11522. No gene is listed for this step.

[Further reactions]
  Cob(I)yrinate a,c diamide => Adenosyl cobyrinate a,c diamide. Cob(I)yrinate a,c diamide + ATP <=> Adenosyl cobyrinate a,c diamide + Triphosphate (R05220, EC 2.5.1.17). Catalysed by cob(I)alamin adenosyltransferase: WS86_04025; cob(I)alamin adenosyltransferase: WS86_09725.
  Uroporphyrinogen I => Coproporphyrinogen I. Uroporphyrinogen I <=> Coproporphyrinogen I + 4 CO2 (R04972, EC 4.1.1.37). Catalysed by uroporphyrinogen decarboxylase: WS86_01025.
  Protoporphyrin => Magnesium protoporphyrin. ATP + Protoporphyrin + Magnesium cation + H2O <=> ADP + Orthophosphate + Magnesium protoporphyrin + 2 H+ (R03877, EC 6.6.1.1). Catalysed by magnesium chelatase subunit I: WS86_09695.
  Fe2+ => Fe3+. Oxygen + 4 Fe2+ + 4 H+ <=> 4 Fe3+ + 2 H2O (R00078, EC 1.16.3.1). Catalysed by bacterioferritin: WS86_20745.
  Heme => Heme O. Heme + H2O + trans,trans-Farnesyl diphosphate <=> Heme O + Diphosphate (R07411, EC 2.5.1.141). Catalysed by heme o synthase: WS86_16560.
  Heme O => Heme A. Heme O + H2O + 2 Acceptor <=> Heme A + 2 Reduced acceptor (R07412, EC 1.17.99.9). Catalysed by heme a synthase: WS86_16565.
  Heme => Biliverdin-IX-delta + Fe2+. Heme + 3 Reduced acceptor + 3 Oxygen <=> Biliverdin-IX-delta + CO + Fe2+ + 3 Acceptor + 3 H2O (R11816, EC 1.14.99.58). Catalysed by heme oxygenase (biliverdin-IX-beta and delta-forming): WS86_01580.
  Heme => Biliverdin-IX-beta + Fe2+. Heme + 3 Reduced acceptor + 3 Oxygen <=> Biliverdin-IX-beta + CO + Fe2+ + 3 Acceptor + 3 H2O (R11817, EC 1.14.99.58). Catalysed by heme oxygenase (biliverdin-IX-beta and delta-forming): WS86_01580.
  Cob(I)alamin => Cobamide coenzyme. ATP + Cob(I)alamin <=> Triphosphate + Cobamide coenzyme (R01492, EC 2.5.1.17). Catalysed by cob(I)alamin adenosyltransferase: WS86_04025; cob(I)alamin adenosyltransferase: WS86_09725.
  Cobinamide => Adenosyl cobinamide. ATP + Cobinamide <=> Triphosphate + Adenosyl cobinamide (R07268, EC 2.5.1.17). Catalysed by cob(I)alamin adenosyltransferase: WS86_04025; cob(I)alamin adenosyltransferase: WS86_09725.

The pathway described above: Porphyrin metabolism - Burkholderia savannae
KEGG pathway bsav00860
Class: Metabolism > Metabolism of cofactors and vitamins

[Modules complete in this genome]
  Heme biosynthesis, plants and bacteria, glutamate => heme (M00121)
  Cobalamin biosynthesis, cobyrinate a,c-diamide => cobalamin (M00122)
